Arginine biosynthesis - Pseudomonas gorinensis
KEGG pathway psk00220
Organism: Pseudomonas gorinensis (Prokaryotes > Bacteria > other Gammaproteobacteria > Pseudomonas)
Genes are placed on KEGG's reference pathway by orthology. The organism may not use every step.
Class: Metabolism > Amino acid metabolism

Ornithine biosynthesis, glutamate => ornithine (module M00028, complete in this genome):
Step 1: L-Glutamate => N-Acetyl-L-glutamate. Acetyl-CoA + L-Glutamate <=> CoA + N-Acetyl-L-glutamate (R00259, EC 2.3.1.1). Catalysed by glutamate N-acetyltransferase / amino-acid N-acetyltransferase: argJ (U771_25565); amino-acid N-acetyltransferase: U771_30305; N-acetylglutamate synthase: U771_13630.
Step 2: N-Acetyl-L-glutamate => N-Acetyl-L-glutamate 5-phosphate. ATP + N-Acetyl-L-glutamate <=> ADP + N-Acetyl-L-glutamate 5-phosphate (R02649, EC 2.7.2.8). Catalysed by acetylglutamate kinase: U771_30925.
Step 3: N-Acetyl-L-glutamate 5-phosphate => N-Acetyl-L-glutamate 5-semialdehyde. N-Acetyl-L-glutamate 5-semialdehyde + Orthophosphate + NADP+ <=> N-Acetyl-L-glutamate 5-phosphate + NADPH + H+ (R03443, EC 1.2.1.38). Catalysed by N-acetyl-gamma-glutamyl-phosphate reductase: argC (U771_28700).
Step 4: N-Acetyl-L-glutamate 5-semialdehyde => N-Acetylornithine. N-Acetylornithine + 2-Oxoglutarate <=> N-Acetyl-L-glutamate 5-semialdehyde + L-Glutamate (R02283, EC 2.6.1.11). Catalysed by acetylornithine/N-succinyldiaminopimelate aminotransferase: U771_09175, argD (U771_28995).
Step 5: N-Acetylornithine => L-Ornithine. N-Acetylornithine + H2O <=> Acetate + L-Ornithine (R00669, EC 3.5.1.16). Catalysed by acetylornithine deacetylase: U771_30310, U771_22190. Alternatively: N-Acetylornithine + L-Glutamate <=> L-Ornithine + N-Acetyl-L-glutamate (R02282, EC 2.3.1.35). Catalysed by glutamate N-acetyltransferase / amino-acid N-acetyltransferase: argJ.

Arginine biosynthesis, ornithine => arginine (module M00844, complete in this genome):
Step 1: Carbamoyl phosphate + L-Ornithine => L-Citrulline. Carbamoyl phosphate + L-Ornithine <=> Orthophosphate + L-Citrulline (R01398, EC 2.1.3.3). Catalysed by ornithine carbamoyltransferase: U771_25365, U771_06900.
Step 2: L-Citrulline + L-Aspartate => N-(L-Arginino)succinate. ATP + L-Citrulline + L-Aspartate <=> AMP + Diphosphate + N-(L-Arginino)succinate (R01954, EC 6.3.4.5). Catalysed by argininosuccinate synthase: U771_06945.
Step 3: N-(L-Arginino)succinate => L-Arginine + Fumarate. N-(L-Arginino)succinate <=> Fumarate + L-Arginine (R01086, EC 4.3.2.1). Catalysed by argininosuccinate lyase: U771_30680, U771_24815.

Ornithine-ammonia cycle (module M00978, partly present):
Step 1: Ammonia => L-Glutamine. ATP + L-Glutamate + Ammonia <=> ADP + Orthophosphate + L-Glutamine (R00253, EC 6.3.1.2). Catalysed by glutamine synthetase: U771_12080, U771_30250, U771_30255, U771_08695, U771_19350, glnA (U771_02080), U771_11240.
Step 2: L-Glutamine => Carbamoyl phosphate. 2 ATP + L-Glutamine + HCO3- + H2O <=> 2 ADP + Orthophosphate + L-Glutamate + Carbamoyl phosphate (R00575, EC 6.3.5.5). Catalysed by carbamoyl-phosphate synthase large subunit: carB (U771_27165); carbamoyl-phosphate synthase small subunit: U771_27170.
Step 3: Carbamoyl phosphate => L-Citrulline. Reaction R01398 (U771_25365, U771_06900), as in step 1 of module M00844.
Step 4: L-Citrulline => N-(L-Arginino)succinate. Reaction R01954 (U771_06945), as in step 2 of module M00844.
Step 5: N-(L-Arginino)succinate => L-Arginine. Reaction R01086 (U771_30680, U771_24815), as in step 3 of module M00844.
Step 6: L-Arginine => CO2 + Ammonia. Reaction R13308. No gene is listed for this step.

Further reactions:
* N-Acetyl-L-citrulline => L-Citrulline. N-Acetyl-L-citrulline + H2O <=> Acetate + L-Citrulline (R09107, EC 3.5.1.16). Catalysed by acetylornithine deacetylase: U771_30310, U771_22190.
* L-Glutamate <=> Ammonia. L-Glutamate + NAD+ + H2O <=> 2-Oxoglutarate + Ammonia + NADH + H+ (R00243, EC 1.4.1.2). Catalysed by glutamate dehydrogenase: U771_18695.
* Ammonia <=> Carbamoyl phosphate. ATP + Ammonia + HCO3- <=> ADP + Carbamoyl phosphate + H2O (R00150, EC 2.7.2.2). Catalysed by carbamate kinase: U771_25370.
* L-Glutamate <=> Ammonia. L-Glutamate + NADP+ + H2O <=> 2-Oxoglutarate + Ammonia + NADPH + H+ (R00248, EC 1.4.1.4). Catalysed by glutamate dehydrogenase (NADP+): U771_27430.
* L-Arginine <=> L-Citrulline. L-Arginine + H2O <=> L-Citrulline + Ammonia (R00552, EC 3.5.3.6). Catalysed by arginine deiminase: U771_25360.
* L-Glutamine => Ammonia. L-Glutamine + H2O <=> L-Glutamate + Ammonia (R00256, EC 3.5.1.2, 3.5.1.38, 6.3.5.5). Catalysed by glutaminase: U771_19110; carbamoyl-phosphate synthase large subunit: carB; carbamoyl-phosphate synthase small subunit: U771_27170; glutamin-(asparagin-)ase: U771_21775.
* Urea <=> Urea-1-carboxylate. ATP + Urea + HCO3- <=> ADP + Orthophosphate + Urea-1-carboxylate (R00774, EC 6.3.4.6). Catalysed by urea/guanidine carboxylase: U771_08315, U771_24935.
* Urea-1-carboxylate => CO2. Urea-1-carboxylate + H2O <=> 2 CO2 + 2 Ammonia (R00005, EC 3.5.1.54). Catalysed by allophanate hydrolase: U771_18055.
* Urea => Ammonia + HCO3-. Urea + 2 H2O <=> HCO3- + 2 Ammonia (R13420, EC 3.5.1.5). Catalysed by urease subunit alpha: ureC (U771_03325); urease subunit beta: ureB (U771_03330); urease subunit gamma: ureA (U771_03345).
* 2-Oxoglutarate => L-Glutamate. L-Alanine + 2-Oxoglutarate <=> Pyruvate + L-Glutamate (R00258, EC 2.6.1.2). Catalysed by alanine-synthesizing transaminase: U771_09725.
* 2-Oxoglutarate => L-Glutamate. L-Aspartate + 2-Oxoglutarate <=> Oxaloacetate + L-Glutamate (R00355, EC 2.6.1.1). Catalysed by aspartate aminotransferase: U771_22395; aspartate aminotransferase: U771_23220.

Compounds on the reference map, across all species:
CO2; Ammonia; L-Glutamate; 2-Oxoglutarate; L-Aspartate; L-Arginine; L-Glutamine; L-Ornithine; Urea; Fumarate; Carbamoyl phosphate; L-Citrulline; N-Acetylornithine; N-Acetyl-L-glutamate; Urea-1-carboxylate; N-Acetyl-L-glutamate 5-semialdehyde; N-(L-Arginino)succinate; N-Acetyl-L-glutamate 5-phosphate; N-Acetyl-L-citrulline; LysW-L-glutamate; LysW-L-glutamyl 5-phosphate; LysW-L-glutamate 5-semialdehyde; LysW-L-ornithine

Modules complete in this genome:
* Ornithine biosynthesis, glutamate => ornithine (M00028)
* Arginine biosynthesis, ornithine => arginine (M00844)

Related pathways:
* Citrate cycle (TCA cycle); Pyrimidine metabolism; Alanine, aspartate and glutamate metabolism; Arginine and proline metabolism; D-Amino acid metabolism; Nitrogen metabolism
